A KEGG organism pathway
Organism: Lagenorhynchus albirostris (white-beaked dolphin) (Eukaryotes > Animals > Mammals > Artiodactyla)
The steps and any description are KEGG's general ones. This genome's genes are matched to them by orthology.

[Interactions and regulation (reference wiring, genes placed by orthology)]
FABP2 binds Fatty acid.
FABP1 binds Fatty acid.

[Genes]
ACAT1 (132526281): acetyl-CoA C-acetyltransferase [K00626; EC 2.3.1.9]
ACAT2 (132530256): acetyl-CoA C-acetyltransferase [K00626; EC 2.3.1.9]
PLA2G3 (132504202): secretory phospholipase A2 [K01047; EC 3.1.1.4]
PLA2G1B (132504330): secretory phospholipase A2 [K01047; EC 3.1.1.4]
132505565: secretory phospholipase A2 [K01047; EC 3.1.1.4]
PLA2G12B (132507368): secretory phospholipase A2 [K01047; EC 3.1.1.4]
PLA2G5 (132515158): secretory phospholipase A2 [K01047; EC 3.1.1.4]
132515160: secretory phospholipase A2 [K01047; EC 3.1.1.4]
PLA2G2D (132515161): secretory phospholipase A2 [K01047; EC 3.1.1.4]
PLA2G2F (132515599): secretory phospholipase A2 [K01047; EC 3.1.1.4]
PLA2G12A (132519459): secretory phospholipase A2 [K01047; EC 3.1.1.4]
132519645: secretory phospholipase A2 [K01047; EC 3.1.1.4]
PLPP3 (132514744): phospholipid phosphatase [K01080; EC 3.1.3.4, 3.1.3.113, 3.1.3.114, 3.1.3.115]
PLPP1 (132516821): phospholipid phosphatase [K01080; EC 3.1.3.4, 3.1.3.113, 3.1.3.114, 3.1.3.115]
PLPP2 (132517867): phospholipid phosphatase [K01080; EC 3.1.3.4, 3.1.3.113, 3.1.3.114, 3.1.3.115]
ABCA1 (132523471): ATP-binding cassette, subfamily A (ABC1), member 1 [K05641]
ABCG5 (132531476): ATP-binding cassette, subfamily G (WHITE), member 5 (sterolin 1) [K05683]
ABCG8 (132531564): ATP-binding cassette, subfamily G (WHITE), member 8 (sterolin 2) [K05684]
SLC27A1 (132517457): solute carrier family 27 (fatty acid transporter), member 1/4 [K08745; EC 6.2.1.-]
SLC27A4 (132523310): solute carrier family 27 (fatty acid transporter), member 1/4 [K08745; EC 6.2.1.-]
FABP1 (132531329): fatty acid-binding protein 1, liver [K08750]
FABP2 (132520008): fatty acid-binding protein 2, intestinal [K08751]
APOA1 (132525409): apolipoprotein A-I [K08757]
APOA4 (132525408): apolipoprotein A-IV [K08760]
DGAT1 (132507836): diacylglycerol O-acyltransferase 1 [K11155; EC 2.3.1.20, 2.3.1.75, 2.3.1.76]
CEL (132523246): bile salt-stimulated lipase [K12298; EC 3.1.1.3, 3.1.1.13]
AGPAT2 (132523208): lysophosphatidate acyltransferase [K13509; EC 2.3.1.51]
AGPAT1 (132527451): lysophosphatidate acyltransferase [K13509; EC 2.3.1.51]
SCARB1 (132532082): scavenger receptor class B, member 1 [K13885]
PNLIP (132507037): pancreatic triacylglycerol lipase [K14073; EC 3.1.1.3]
PNLIPRP1 (132507042): pancreatic lipase-related protein 1 [K14074; EC 3.1.1.3]
132507045: pancreatic lipase-related protein 2 [K14075; EC 3.1.1.3]
132506987: gastric triacylglycerol lipase [K14452; EC 3.1.1.3]
GOT2 (132510268): aspartate aminotransferase, mitochondrial [K14455; EC 2.6.1.1]
MOGAT3 (132506297): 2-acylglycerol O-acyltransferase 3 [K14456; EC 2.3.1.20, 2.3.1.22]
132506296: 2-acylglycerol O-acyltransferase 2 [K14457; EC 2.3.1.22]
MOGAT2 (132526165): 2-acylglycerol O-acyltransferase 2 [K14457; EC 2.3.1.22]
CLPS (132528121): colipase [K14460]
NPC1L1 (132524361): Niemann-Pick C1-like protein 1 [K14461]
APOB (132531246): apolipoprotein B [K14462]
MTTP (132519189): microsomal triglyceride transfer protein large subunit [K14463]

The pathway described above: Fat digestion and absorption - Lagenorhynchus albirostris (white-beaked dolphin)
KEGG pathway lalb04975
Class: Organismal Systems > Digestive system
